Pathway: RNA polymerase - Nocardia nova
KEGG pathway nno03020
Organism: Nocardia nova (Prokaryotes > Bacteria > Actinomycetota > Nocardia)
Projected from a reference pathway through KEGG orthologs, so not all of it need apply to this organism.
Class: Genetic Information Processing > Transcription

Genes:
* rpoB (NONO_c69370): DNA-directed RNA polymerase subunit beta [K03043; EC 2.7.7.6]
* rpoC (NONO_c69360): DNA-directed RNA polymerase subunit beta' [K03046; EC 2.7.7.6]
* rpoA (NONO_c09560): DNA-directed RNA polymerase subunit alpha [K03040; EC 2.7.7.6]
* rpoZ (NONO_c45140): DNA-directed RNA polymerase subunit omega [K03060; EC 2.7.7.6]
